A KEGG organism pathway
Organism: Halomonas profundus (Prokaryotes > Bacteria > other Gammaproteobacteria > Halomonas)
Projected from a reference pathway through KEGG orthologs, so not all of it need apply to this organism.

Reaction sequence 1
1) Catechol => cis,cis-Muconate. Catechol + Oxygen <=> cis,cis-Muconate (R00817, EC 1.13.11.1). Catalysed by catechol 1,2-dioxygenase: catA (LMS44_22880), catA (LMS44_22950).
2) cis,cis-Muconate <=> (S)-5-Oxo-2,5-dihydrofuran-2-acetate (R06989, EC 5.5.1.1). Catalysed by muconate cycloisomerase: LMS44_22960.
3) (S)-5-Oxo-2,5-dihydrofuran-2-acetate <=> 2-Oxo-2,3-dihydrofuran-5-acetate (R06990, EC 5.3.3.4). Catalysed by muconolactone D-isomerase: catC (LMS44_22955).
4) 2-Oxo-2,3-dihydrofuran-5-acetate => 3-Oxoadipate. 2-Oxo-2,3-dihydrofuran-5-acetate + H2O <=> 3-Oxoadipate (R02991, EC 3.1.1.24). Catalysed by 3-oxoadipate enol-lactonase / 4-carboxymuconolactone decarboxylase: LMS44_23295.

Further reactions
- 2-Hydroxymuconate <=> gamma-Oxalocrotonate (R03966, EC 5.3.2.6). Catalysed by 4-oxalocrotonate tautomerase: LMS44_05635, LMS44_23045.
- 3-Oxoadipyl-CoA => Succinyl-CoA + Acetyl-CoA. Succinyl-CoA + Acetyl-CoA <=> CoA + 3-Oxoadipyl-CoA (R00829, EC 2.3.1.16, 2.3.1.174). Catalysed by acetyl-CoA acyltransferase: fadA (LMS44_14040); 3-oxoadipyl-CoA thiolase: pcaF (LMS44_23300).
- 3,4-Dihydroxybenzoate => 3-Carboxy-cis,cis-muconate. 3,4-Dihydroxybenzoate + Oxygen <=> 3-Carboxy-cis,cis-muconate (R01631, EC 1.13.11.3). Catalysed by protocatechuate 3,4-dioxygenase, alpha subunit: pcaG (LMS44_23285); protocatechuate 3,4-dioxygenase, beta subunit: pcaH (LMS44_23290).
- 3-Carboxy-cis,cis-muconate => 2-Carboxy-2,5-dihydro-5-oxofuran-2-acetate. 2-Carboxy-2,5-dihydro-5-oxofuran-2-acetate <=> 3-Carboxy-cis,cis-muconate (R03307, EC 5.5.1.2). Catalysed by 3-carboxy-cis,cis-muconate cycloisomerase: LMS44_23315.
- 2-Carboxy-2,5-dihydro-5-oxofuran-2-acetate <=> 2-Oxo-2,3-dihydrofuran-5-acetate. 2-Carboxy-2,5-dihydro-5-oxofuran-2-acetate <=> 2-Oxo-2,3-dihydrofuran-5-acetate + CO2 (R03470, EC 4.1.1.44). Catalysed by 4-carboxymuconolactone decarboxylase: LMS44_03705; 3-oxoadipate enol-lactonase / 4-carboxymuconolactone decarboxylase: LMS44_23295.
- 4-Hydroxybenzoate <=> 3,4-Dihydroxybenzoate. 4-Hydroxybenzoate + Oxygen + NADPH + H+ <=> 3,4-Dihydroxybenzoate + NADP+ + H2O (R01298, EC 1.14.13.2). Catalysed by p-hydroxybenzoate 3-monooxygenase: pobA (LMS44_23140).
- 4-Hydroxybenzoyl-CoA => 4-Hydroxybenzoate. 4-Hydroxybenzoyl-CoA + H2O <=> 4-Hydroxybenzoate + CoA (R01301, EC 3.1.2.23). Catalysed by 4-hydroxybenzoyl-CoA thioesterase: LMS44_07295.
- 3-Hydroxypimeloyl-CoA => 3-Oxopimeloyl-CoA. 3-Hydroxypimeloyl-CoA + NAD+ <=> 3-Oxopimeloyl-CoA + NADH + H+ (R05305, EC 1.1.1.35). Catalysed by 3-hydroxyacyl-CoA dehydrogenase / enoyl-CoA hydratase / 3-hydroxybutyryl-CoA epimerase / enoyl-CoA isomerase: fadB (LMS44_14045); 3-hydroxyacyl-CoA dehydrogenase: LMS44_11900.
- 3-Oxopimeloyl-CoA => Glutaryl-CoA. 3-Oxopimeloyl-CoA + CoA <=> Glutaryl-CoA + Acetyl-CoA (R05586, EC 2.3.1.16). Catalysed by acetyl-CoA acyltransferase: fadA.
- Glutaryl-CoA => Crotonoyl-CoA. Glutaryl-CoA + Electron-transferring flavoprotein <=> Crotonoyl-CoA + Reduced electron-transferring flavoprotein + CO2 (R02488, EC 1.3.8.6). Catalysed by glutaryl-CoA dehydrogenase: LMS44_03415.
- Crotonoyl-CoA => (S)-3-Hydroxybutanoyl-CoA. (S)-3-Hydroxybutanoyl-CoA <=> Crotonoyl-CoA + H2O (R03026, EC 4.2.1.17). Catalysed by 3-hydroxyacyl-CoA dehydrogenase / enoyl-CoA hydratase / 3-hydroxybutyryl-CoA epimerase / enoyl-CoA isomerase: fadB.
- (S)-3-Hydroxybutanoyl-CoA => Acetoacetyl-CoA. (S)-3-Hydroxybutanoyl-CoA + NADP+ <=> Acetoacetyl-CoA + NADPH + H+ (R01976, EC 1.1.1.157). Catalysed by 3-hydroxybutyryl-CoA dehydrogenase: LMS44_06075, LMS44_11955, LMS44_23010.
- Acetoacetyl-CoA => Acetyl-CoA. 2 Acetyl-CoA <=> CoA + Acetoacetyl-CoA (R00238, EC 2.3.1.16, 2.3.1.9). Catalysed by acetyl-CoA C-acetyltransferase: LMS44_01860, LMS44_10410, bktB (LMS44_14085), LMS44_14185, LMS44_23195; acetyl-CoA acyltransferase: fadA.
- Glutaconyl-1-CoA => Crotonoyl-CoA. Glutaconyl-1-CoA <=> Crotonoyl-CoA + CO2 (R03028, EC 1.3.8.6, 7.2.4.5). Catalysed by carboxybiotin decarboxylase: LMS44_03575.
- Benzoate => (1R,6S)-1,6-Dihydroxycyclohexa-2,4-diene-1-carboxylate. Benzoate + NADH + H+ + Oxygen <=> (1R,6S)-1,6-Dihydroxycyclohexa-2,4-diene-1-carboxylate + NAD+ (R05621, EC 1.14.12.10). Catalysed by benzoate/toluate 1,2-dioxygenase subunit alpha: LMS44_22945; benzoate/toluate 1,2-dioxygenase subunit beta: benB (LMS44_22940); benzoate/toluate 1,2-dioxygenase reductase component: LMS44_22935.
- (1R,6S)-1,6-Dihydroxycyclohexa-2,4-diene-1-carboxylate => Catechol. (1R,6S)-1,6-Dihydroxycyclohexa-2,4-diene-1-carboxylate + NAD+ <=> Catechol + NADH + CO2 + H+ (R00813, EC 1.3.1.25). Catalysed by dihydroxycyclohexadiene carboxylate dehydrogenase: LMS44_22930.
- Benzoate => (1R,6S)-1,6-Dihydroxycyclohexa-2,4-diene-1-carboxylate. Benzoate + NADPH + H+ + Oxygen <=> (1R,6S)-1,6-Dihydroxycyclohexa-2,4-diene-1-carboxylate + NADP+ (R05622, EC 1.14.12.10). Catalysed by benzoate/toluate 1,2-dioxygenase subunit alpha: LMS44_22945; benzoate/toluate 1,2-dioxygenase subunit beta: benB; benzoate/toluate 1,2-dioxygenase reductase component: LMS44_22935.

Compounds on the reference map, across all species
Pyruvate; Acetyl-CoA; Oxaloacetate; Acetaldehyde; Catechol; Succinyl-CoA; Phenol; 4-Hydroxybenzoate; Benzoate; 2,3-Dihydroxybenzoate; 3,4-Dihydroxybenzoate; Acetoacetyl-CoA; Benzoyl-CoA; Glutaryl-CoA; Hydroquinone; 3-Hydroxybenzoate; 2-Hydroxy-2,4-pentadienoate; 2,5-Dihydroxybenzoate; 2-Hydroxymuconate semialdehyde; 3-Oxoadipate; Crotonoyl-CoA; Pimeloyl-CoA; (S)-3-Hydroxybutanoyl-CoA; 3-Carboxy-cis,cis-muconate; 2-Carboxy-2,5-dihydro-5-oxofuran-2-acetate; Benzene; Resorcinol; 2-Maleylacetate; 3-Oxoadipyl-CoA; Glutaconyl-1-CoA; cis,cis-Muconate; 2-Hydroxymuconate; 4-Methoxybenzoate; Benzene-1,2,4-triol; 4-Hydroxybenzoyl-CoA; gamma-Oxalocrotonate; 2-Oxo-2,3-dihydrofuran-5-acetate; 4-Hydroxy-2-oxopentanoate; 2-Pyrone-4,6-dicarboxylate; 3-Hydroxy-cis,cis-muconate; 4-Oxocyclohexanecarboxylate; cis-1,2-Dihydrobenzene-1,2-diol; 4-Carboxy-4-hydroxy-2-oxoadipate; (1E,3E)-4-Hydroxybuta-1,3-diene-1,2,4-tricarboxylate; trans-4-Hydroxycyclohexanecarboxylate; (1E)-4-Oxobut-1-ene-1,2,4-tricarboxylate; 3-Carboxy-2-hydroxymuconate semialdehyde; 4-Carboxy-2-hydroxymuconate semialdehyde; 3-Carboxy-2,5-dihydro-5-oxofuran-2-acetate; 2-Hydroxy-2-hydropyrone-4,6-dicarboxylate; Parapyruvate; 4-Methylene-2-oxoglutarate; (1R,6S)-1,6-Dihydroxycyclohexa-2,4-diene-1-carboxylate; Cyclohexa-1,5-diene-1-carbonyl-CoA; 2-Aminobenzenesulfonate; 3-Sulfocatechol; 3-Hydroxypimeloyl-CoA; 3-Oxopimeloyl-CoA; 6-Carboxyhex-2-enoyl-CoA; 6-Hydroxycyclohex-1-ene-1-carbonyl-CoA; Cyclohexa-2,5-diene-1-carbonyl-CoA; Cyclohexa-1,4-diene-1-carbonyl-CoA; Cyclohex-1-ene-1-carbonyl-CoA; 2-Hydroxycyclohexane-1-carbonyl-CoA; 2-Oxocyclohexane-1-carbonyl-CoA; 6-Oxocyclohex-1-ene-1-carbonyl-CoA; Cyclohexane-1-carboxylate; Cyclohexane-1-carbonyl-CoA; 5-Carboxy-2-pentenoyl-CoA; (S)-5-Oxo-2,5-dihydrofuran-2-acetate; 3,4-Didehydroadipyl-CoA; 3,4-Didehydroadipyl-CoA semialdehyde; 2,3-Epoxy-2,3-dihydrobenzoyl-CoA; 2,6-Dihydroxybenzoate; cis-4-Hydroxycyclohexane-1-carboxylate; 4-Oxocyclohex-2-ene-1-carboxylate; 4-Oxocyclohex-2,5-dienecarboxylate

This pathway is Benzoate degradation - Halomonas profundus.
KEGG pathway hpro00362
Class: Metabolism > Xenobiotics biodegradation and metabolism

Modules complete in this genome
- Benzoate degradation, benzoate => catechol / methylbenzoate => methylcatechol (M00551)
- Catechol ortho-cleavage, catechol => 3-oxoadipate (M00568)

Related pathways
- Glycolysis / Gluconeogenesis; Citrate cycle (TCA cycle); Tyrosine metabolism; Phenylalanine metabolism; Chlorocyclohexane and chlorobenzene degradation; Aminobenzoate degradation; Folate biosynthesis
